L-isoleucine biosynthesis in Leptospirillum ferrodiazotrophum

Class: Amino-acid biosynthesis. Proteins placed by automatic annotation (unreviewed entries).

Sub-pathway: 2-oxobutanoate from pyruvate
Step 1 of 3: (R)-citramalate synthase (EC 2.3.3.21). Genes: UBAL3_95450111 (C6HZV3)
  pyruvate + acetyl-CoA + H2O = (3R)-citramalate + CoA + H(+) [RHEA:19045]

Sub-pathway: L-isoleucine from 2-oxobutanoate
Step 1 of 4: acetolactate synthase (EC 2.2.1.6). Genes: UBAL3_94240043 (C6HYG7), UBAL3_94240044 (C6HYG8)
  2 pyruvate + H(+) = (2S)-2-acetolactate + CO2 [RHEA:25249]
Step 2 of 4: ketol-acid reductoisomerase (NADP(+)) (EC 1.1.1.86); ketol-acid reductoisomerase [NAD(P)(+)] (EC 1.1.1.383). Genes: ilvC (UBAL3_94240042, C6HYG6)
  (2R)-2,3-dihydroxy-3-methylbutanoate + NADP(+) = (2S)-2-acetolactate + NADPH + H(+) [RHEA:22068]
  (2R,3R)-2,3-dihydroxy-3-methylpentanoate + NADP(+) = (S)-2-ethyl-2-hydroxy-3-oxobutanoate + NADPH + H(+) [RHEA:13493]
Step 3 of 4: dihydroxy-acid dehydratase (EC 4.2.1.9). Genes: ilvD (UBAL3_94240066, C6HYJ0), ilvD (UBAL3_95450096, C6HZT8)
  (2R,3R)-2,3-dihydroxy-3-methylpentanoate = (S)-3-methyl-2-oxopentanoate + H2O [RHEA:27694]
  (2R)-2,3-dihydroxy-3-methylbutanoate = 3-methyl-2-oxobutanoate + H2O [RHEA:24809]
Step 4 of 4: branched-chain-amino-acid transaminase (EC 2.6.1.42). Genes: ilvE (UBAL3_94320063, C6HZ20)
  L-valine + 2-oxoglutarate = 3-methyl-2-oxobutanoate + L-glutamate [RHEA:24813]
  L-isoleucine + 2-oxoglutarate = (S)-3-methyl-2-oxopentanoate + L-glutamate [RHEA:24801]
  L-leucine + 2-oxoglutarate = 4-methyl-2-oxopentanoate + L-glutamate [RHEA:18321]
